RIG-I-like receptor signaling pathway - Sciurus carolinensis (gray squirrel)
KEGG pathway ncar04622
Organism: Sciurus carolinensis (gray squirrel) (Eukaryotes > Animals > Mammals > Rodents)
Projected from a reference pathway through KEGG orthologs, so not all of it need apply to this organism.
Class: Organismal Systems > Immune system

Specific families of pattern recognition receptors are responsible for detecting viral pathogens and generating innate immune responses. Non-self RNA appearing in a cell as a result of intracellular viral replication is recognized by a family of cytosolic RNA helicases termed RIG-I-like receptors (RLRs). The RLR proteins include RIG-I, MDA5, and LGP2 and are expressed in both immune and nonimmune cells. Upon recognition of viral nucleic acids, RLRs recruit specific intracellular adaptor proteins to initiate signaling pathways that lead to the synthesis of type I interferon and other inflammatory cytokines, which are important for eliminating viruses.

Interactions and regulation (reference wiring, genes placed by orthology):
Trim25/124978919 [TRIM25] activates Rigi by ubiquitination.
Rigi activates Mavs.
Mavs binds Traf3, Tradd, Traf2 and Traf6.
Tradd binds Traf3, Tank and the complex of Fadd + Ripk1.
Traf3 binds Tank.
Traf2 activates Map3k7.
Map3k7 indirectly activates Nfkb1/Rela and Mapk12 group (Mapk12, Mapk11, Mapk14, Mapk13, 124978202 [P38]).
Nfkb1/Rela induces expression of 124964632 [IFNA] group (124964632 [IFNA], 124964656 [IFNA], 124964659 [IFNA], 124964665 [IFNA], 124964666 [IFNA], 124964667 [IFNA], 124964668 [IFNA], 124964675 [IFNA], 124964679 [IFNA], 124964683 [IFNA], 124964869 [IFNA]), Ifnb1 group (Ifnb1, 124963924 [IFNB], 124963958 [IFNB], 124964114 [IFNB], 124965019 [IFNB]), Ifne/124974289 [IFNE], Ifnk, Cxcl8/124994380 [IL8], Tnf, Il12a/Il12b and Cxcl10.
Traf6 activates Map3k1.
Map3k1 indirectly activates Nfkb1/Rela, Mapk8/Mapk9/Mapk10 and Mapk12 group.
Cyld inhibits Rigi.
Rnf125 inhibits Rigi by ubiquitination.
Isg15 binds Rigi.
The complex of Atg5 + Atg12 binds Rigi and Mavs.
Sting1 binds Mavs.
Sike1 inhibits Ikbke.
Ddx3x/124971927 [DDX3X] binds Tbk1.
Pin1 binds Irf3.
Irf3 induces expression of 124964632 [IFNA] group, Ifnb1 group, Ifne/124974289 [IFNE] and Ifnk.
Adar inhibits RNA.
Dhx58 inhibits Rigi.
Dhx58 activates Ifih1.
Ifih1 activates Mavs.
Tkfc inhibits Ifih1.
Rnf125 inhibits Ifih1 by ubiquitination.
Znfx1 activates Mavs.
Nlrx1 inhibits Mavs.
Otud5 inhibits Traf3.
The complex of Tank + Azi2 + Tbkbp1 activates Ikbkg.
The complex of Ikbke + Tbk1 + Ikbkg activates Irf3 and Irf7 by phosphorylation.
Irf7 induces expression of 124964632 [IFNA] group, Ifnb1 group, Ifne/124974289 [IFNE] and Ifnk.
Fadd activates the complex of Casp8 + Casp10.
The complex of Casp8 + Casp10 indirectly activates the complex of Chuk + Ikbkb + Ikbkg.
Ikbkb phosphorylates Nfkbib/Nfkbia.
Nfkbib/Nfkbia dissociates from Nfkb1/Rela.

Genes:
Nlrx1 (124958655): NLR family member X1 [K12653]
Irf7 (124958721): interferon regulatory factor 7 [K09447]
Tkfc (124958727): triokinase/FMN cyclase [K00863; EC 2.7.1.28, 2.7.1.29, 4.6.1.15]
Traf6 (124959952): TNF receptor-associated factor 6 [K03175; EC 2.3.2.27]
Fadd (124960510): FAS-associated death domain protein [K02373]
Rela (124960546): transcription factor p65 [K04735]
Ikbke (124962122): inhibitor of nuclear factor kappa-B kinase subunit epsilon isoform X1 [K07211; EC 2.7.11.10]
124963924: interferon beta [K05415]
124963958: interferon beta [K05415]
Ifne (124963998): interferon epsilon [K05442]
Ifnk (124964100): interferon kappa [K05441]
124964114: interferon beta [K05415]
Sike1 (124964517): suppressor of IKK-epsilon [K12656]
124964632: interferon alpha [K05414]
Traf2 (124964641): TNF receptor-associated factor 2 isoform X1 [K03173; EC 2.3.2.27]
124964656: interferon alpha [K05414]
124964659: interferon alpha [K05414]
124964665: interferon alpha [K05414]
124964666: interferon alpha [K05414]
124964667: interferon alpha [K05414]
124964668: interferon alpha [K05414]
124964675: interferon alpha [K05414]
124964679: interferon alpha [K05414]
124964683: interferon alpha [K05414]
124964869: interferon alpha [K05414]
Rigi (124964894): antiviral innate immune response receptor RIG-I-like [K12646; EC 5.6.2.6]
Ifnb1 (124964969): interferon beta [K05415]
124965019: interferon beta [K05415]
Rnf125 (124965831): E3 ubiquitin-protein ligase RNF125 isoform X1 [K12170; EC 2.3.2.27]
Tradd (124966312): tumor necrosis factor receptor type 1-associated DEATH domain protein [K03171]
Cyld (124966477): ubiquitin carboxyl-terminal hydrolase CYLD isoform X1 [K08601; EC 3.4.19.12]
Nfkbib (124966815): NF-kappa-B inhibitor beta [K02581]
Irf3 (124967322): interferon regulatory factor 3-like isoform X1 [K05411]
Pin1 (124967849): peptidyl-prolyl cis-trans isomerase NIMA-interacting 1 [K09578; EC 5.2.1.8]
Azi2 (124968347): 5-azacytidine-induced protein 2 [K12651]
Znfx1 (124970554): NFX1-type zinc finger-containing protein 1 [K27391]
Ikbkg (124971778): inhibitor of nuclear factor kappa-B kinase subunit gamma [K07210]
Otud5 (124971808): OTU domain-containing protein 5 isoform X1 [K12655; EC 3.4.19.12]
Ddx3x (124971842): ATP-dependent RNA helicase DDX3X isoform X1 [K11594; EC 5.6.2.7]
124971927: ATP-dependent RNA helicase DDX3X-like isoform X1 [K11594; EC 5.6.2.7]
124974289: interferon epsilon [K05442]
Isg15 (124975991): ubiquitin-like protein ISG15 [K12159]
Traf3 (124976672): TNF receptor-associated factor 3 [K03174]
Mavs (124976774): mitochondrial antiviral-signaling protein [K12648]
124978202: mitogen-activated protein kinase 14-like isoform X1 [K04441; EC 2.7.11.24]
Nfkbia (124978214): NF-kappa-B inhibitor alpha [K04734]
Trim25 (124978851): E3 ubiquitin/ISG15 ligase TRIM25-like isoform X1 [K10652; EC 2.3.2.27]
124978919: tripartite motif-containing protein 16-like [K10652; EC 2.3.2.27]
Tank (124979950): TRAF family member-associated NF-kappa-B activator [K12650]
Dhx58 (124980112): probable ATP-dependent RNA helicase DHX58 [K12649; EC 5.6.2.6]
Ifih1 (124980157): interferon-induced helicase C domain-containing protein 1-like isoform X1 [K12647; EC 5.6.2.6]
Casp8 (124980441): caspase-8-like isoform X1 [K04398; EC 3.4.22.61]
Casp10 (124980755): caspase-10-like isoform X1 [K04400; EC 3.4.22.63]
Tbkbp1 (124980817): TANK-binding kinase 1-binding protein [K12652]
Mapk12 (124982485): mitogen-activated protein kinase 12 isoform X1 [K04441; EC 2.7.11.24]
Mapk11 (124982486): LOW QUALITY PROTEIN: mitogen-activated protein kinase 11-like [K04441; EC 2.7.11.24]
Tbk1 (124983333): LOW QUALITY PROTEIN: serine/threonine-protein kinase TBK1-like [K05410; EC 2.7.11.10]
Ikbkb (124983354): inhibitor of nuclear factor kappa-B kinase subunit beta isoform X1 [K07209; EC 2.7.11.10]
Adar (124983355): double-stranded RNA-specific adenosine deaminase-like isoform X1 [K12968; EC 3.5.4.37]
Mapk8 (124984745): mitogen-activated protein kinase 8 isoform X1 [K04440; EC 2.7.11.24]
Chuk (124985256): inhibitor of nuclear factor kappa-B kinase subunit alpha isoform X1 [K04467; EC 2.7.11.10]
Sting1 (124986514): stimulator of interferon genes protein-like isoform X1 [K12654]
Atg12 (124986713): ubiquitin-like protein ATG12 isoform X1 [K08336]
Mapk9 (124986765): mitogen-activated protein kinase 9 isoform X1 [K04440; EC 2.7.11.24]
Map3k1 (124986862): LOW QUALITY PROTEIN: mitogen-activated protein kinase kinase kinase 1-like [K04416; EC 2.7.11.25]
Il12b (124987404): interleukin 12B [K05425]
Mapk14 (124988515): mitogen-activated protein kinase 14 isoform X1 [K04441; EC 2.7.11.24]
Map3k7 (124988810): mitogen-activated protein kinase kinase kinase 7 isoform X1 [K04427; EC 2.7.11.25]
Atg5 (124988817): autophagy protein 5 isoform X1 [K08339]
Tnf (124988890): tumor necrosis factor superfamily, member 2 [K03156]
Mapk13 (124989076): mitogen-activated protein kinase 13 [K04441; EC 2.7.11.24]
Ripk1 (124989445): receptor-interacting serine/threonine-protein kinase 1-like [K02861; EC 2.7.11.1]
Il12a (124993138): interleukin 12A [K05406]
Mapk10 (124994121): mitogen-activated protein kinase 10 isoform X1 [K04440; EC 2.7.11.24]
124994380: interleukin 8 [K10030]
Nfkb1 (124994613): nuclear factor NF-kappa-B p105 subunit [K02580]
Cxcl8 (124994632): interleukin 8 [K10030]
Cxcl10 (124994809): C-X-C motif chemokine 10 [K12671]

Compounds on the reference map, across all species:
RNA

Related pathways:
MAPK signaling pathway; Ubiquitin mediated proteolysis; Apoptosis; JAK-STAT signaling pathway
